Isopentenyl diphosphate biosynthesis via DXP pathway in Massilia timonae CCUG 45783

Class: Isoprenoid biosynthesis. Proteins placed by automatic annotation (unreviewed entries).

Sub-pathway: isopentenyl diphosphate from 1-deoxy-D-xylulose 5-phosphate
Step 1 of 6: 1-deoxy-D-xylulose-5-phosphate reductoisomerase (EC 1.1.1.267). Genes: dxr (HMPREF9710_02905, K9DFB0)
  2-C-methyl-D-erythritol 4-phosphate + NADP(+) = 1-deoxy-D-xylulose 5-phosphate + NADPH + H(+) [RHEA:13717]
Step 2 of 6: 2-C-methyl-D-erythritol 4-phosphate cytidylyltransferase (EC 2.7.7.60). Genes: ispD (HMPREF9710_02255, K9DEF7)
  2-C-methyl-D-erythritol 4-phosphate + CTP + H(+) = 4-CDP-2-C-methyl-D-erythritol + diphosphate [RHEA:13429]
Step 3 of 6: 4-(cytidine 5'-diphospho)-2-C-methyl-D-erythritol kinase (EC 2.7.1.148). Genes: ispE (HMPREF9710_00365, K9DLT0)
  4-CDP-2-C-methyl-D-erythritol + ATP = 4-CDP-2-C-methyl-D-erythritol 2-phosphate + ADP + H(+) [RHEA:18437]
Step 4 of 6: 2-C-methyl-D-erythritol 2,4-cyclodiphosphate synthase (EC 4.6.1.12). Genes: ispF (HMPREF9710_02256, K9DD48)
  4-CDP-2-C-methyl-D-erythritol 2-phosphate = 2-C-methyl-D-erythritol 2,4-cyclic diphosphate + CMP [RHEA:23864]
Step 5 of 6: (E)-4-hydroxy-3-methylbut-2-enyl-diphosphate synthase (flavodoxin) (EC 1.17.7.3). Genes: ispG (HMPREF9710_02117, K9DZ46)
  (2E)-4-hydroxy-3-methylbut-2-enyl diphosphate + oxidized [flavodoxin] + H2O + 2 H(+) = 2-C-methyl-D-erythritol 2,4-cyclic diphosphate + reduced [flavodoxin] [RHEA:43604]
Step 6 of 6: 4-hydroxy-3-methylbut-2-enyl diphosphate reductase (EC 1.17.7.4). Genes: ispH (HMPREF9710_01803, K9DVV5)
  isopentenyl diphosphate + 2 oxidized [2Fe-2S]-[ferredoxin] + H2O = (2E)-4-hydroxy-3-methylbut-2-enyl diphosphate + 2 reduced [2Fe-2S]-[ferredoxin] + 2 H(+) [RHEA:24488]
  dimethylallyl diphosphate + 2 oxidized [2Fe-2S]-[ferredoxin] + H2O = (2E)-4-hydroxy-3-methylbut-2-enyl diphosphate + 2 reduced [2Fe-2S]-[ferredoxin] + 2 H(+) [RHEA:24825]
